L-threonine biosynthesis in Maricaulis maris MCS10

Class: Amino-acid biosynthesis. Proteins placed by automatic annotation (unreviewed entries).

Sub-pathway: L-threonine from L-aspartate
Step 1 of 5: aspartate kinase (EC 2.7.2.4). Genes: Mmar10_2259 (Q0AME2), Mmar10_0407 (Q0ASN7)
  L-aspartate + ATP = 4-phospho-L-aspartate + ADP [RHEA:23776]
Step 2 of 5: aspartate-semialdehyde dehydrogenase (EC 1.2.1.11). Genes: asd (Mmar10_2876, Q0AKN6)
  L-aspartate 4-semialdehyde + phosphate + NADP(+) = 4-phospho-L-aspartate + NADPH + H(+) [RHEA:24284]
Step 4 of 5: homoserine kinase (EC 2.7.1.39). Genes: thrB (Mmar10_1097, Q0AQP7)
  L-homoserine + ATP = O-phospho-L-homoserine + ADP + H(+) [RHEA:13985]
Step 5 of 5: threonine synthase (EC 4.2.3.1). Genes: Mmar10_1096 (Q0AQP8)
  O-phospho-L-homoserine + H2O = L-threonine + phosphate [RHEA:10840]

Not placed at a step:
Other members. Genes: Mmar10_2618 (Q0ALD9), Mmar10_1098 (Q0AQP6)
